Phosphatidylglycerol biosynthesis in Periophthalmus magnuspinnatus

Class: Phospholipid metabolism. Proteins placed by automatic annotation (unreviewed entries).

Sub-pathway: phosphatidylglycerol from CDP-diacylglycerol
Step 1 of 2: CDP-diacylglycerol--glycerol-3-phosphate 1-phosphatidyltransferase (EC 2.7.8.5). Genes: ENSPMGG00000003172.1 (A0A3B3ZGI9)
  a CDP-1,2-diacyl-sn-glycerol + sn-glycerol 3-phosphate = a 1,2-diacyl-sn-glycero-3-phospho-(1'-sn-glycero-3'-phosphate) + CMP + H(+) [RHEA:12593]
